Organism: Colobus angolensis palliatus. Proteins placed by automatic annotation (unreviewed entries).

Sub-pathway: D-glyceraldehyde 3-phosphate and beta-D-fructose 6-phosphate from D-ribose 5-phosphate and D-xylulose 5-phosphate (non-oxidative stage)
Step 2 of 3: transaldolase (EC 2.2.1.2). Genes: ENSCANG00000032563.1 (A0A2K5INP4)
  D-sedoheptulose 7-phosphate + D-glyceraldehyde 3-phosphate = D-erythrose 4-phosphate + beta-D-fructose 6-phosphate [RHEA:17053]

Sub-pathway: D-ribulose 5-phosphate from D-glucose 6-phosphate (oxidative stage)
Step 1 of 3: glucose-6-phosphate dehydrogenase (NADP(+)) (EC 1.1.1.49); glucose-6-phosphate dehydrogenase [NAD(P)(+)] (EC 1.1.1.363). Genes: ENSCANG00000042317.1 (A0A2K5K885)
  D-glucose 6-phosphate + NADP(+) = 6-phospho-D-glucono-1,5-lactone + NADPH + H(+) [RHEA:15841]
Step 2 of 3: 6-phosphogluconolactonase (EC 3.1.1.31). Genes: ENSCANG00000027939.1 (A0A2K5HXR1)
  6-phospho-D-glucono-1,5-lactone + H2O = 6-phospho-D-gluconate + H(+) [RHEA:12556]
Step 2 of 3: 6-phosphogluconolactonase (EC 3.1.1.31); glucose-6-phosphate dehydrogenase (NADP(+)) (EC 1.1.1.49); glucose-6-phosphate dehydrogenase [NAD(P)(+)] (EC 1.1.1.363); glucose 1-dehydrogenase [NAD(P)(+)] (EC 1.1.1.47). Genes: ENSCANG00000041004.1 (A0A2K5K0M3)
  6-phospho-D-glucono-1,5-lactone + H2O = 6-phospho-D-gluconate + H(+) [RHEA:12556]
  D-glucose 6-phosphate + NADP(+) = 6-phospho-D-glucono-1,5-lactone + NADPH + H(+) [RHEA:15841]
  D-glucose 6-phosphate + NAD(+) = 6-phospho-D-glucono-1,5-lactone + NADH + H(+) [RHEA:38215]
  D-glucose 6-sulfate + NADP(+) = 6-sulfo-D-glucono-1,5-lactone + NADPH + H(+) [RHEA:62080]
  D-galactose 6-phosphate + NADP(+) = 6-phospho-D-galactono-1,5-lactone + NADPH + H(+) [RHEA:62072]
  D-glucose + NAD(+) = D-glucono-1,5-lactone + NADH + H(+) [RHEA:14293]
  D-galactose 6-phosphate + NAD(+) = 6-phospho-D-galactono-1,5-lactone + NADH + H(+) [RHEA:62076]
  2-deoxy-D-glucose 6-phosphate + NADP(+) = 2-deoxy-6-phospho-D-glucono-1,5-lactone + NADPH + H(+) [RHEA:62068]
  D-glucosamine 6-phosphate + NADP(+) = 2-amino-2-deoxy-6-phospho-D-glucono-1,5-lactone + NADPH + 2 H(+) [RHEA:62088]
  2-deoxy-D-glucose 6-phosphate + NAD(+) = 2-deoxy-6-phospho-D-glucono-1,5-lactone + NADH + H(+) [RHEA:62064]
  D-glucose + NADP(+) = D-glucono-1,5-lactone + NADPH + H(+) [RHEA:14405]
Step 3 of 3: phosphogluconate dehydrogenase (NADP(+)-dependent, decarboxylating) (EC 1.1.1.44). Genes: ENSCANG00000030988.1 (A0A2K5IEL1), ENSCANG00000035076.1 (A0A2K5J3H2), ENSCANG00000037109.1 (A0A2K5JEX7)
  6-phospho-D-gluconate + NADP(+) = D-ribulose 5-phosphate + CO2 + NADPH [RHEA:10116]

Pathway: pentose phosphate pathway (carbohydrate degradation) in Colobus angolensis palliatus.
